DTTP biosynthesis in Dialister hominis

Class: Pyrimidine metabolism. Proteins placed by automatic annotation (unreviewed entries).

Member: thymidylate synthase (EC 2.1.1.45). Genes: thyA (Dia5BBH33_00450, A0A8E4DGW9)
  dUMP + (6R)-5,10-methylene-5,6,7,8-tetrahydrofolate = 7,8-dihydrofolate + dTMP [RHEA:12104]
